RNA biosynthesis > DNA-dependent RNA polymerase (Pol) complexes > Pol V catalytic components > subunit 2
Solanum tuberosum, MapMan bin assignment (PLAZA 5.0)

Identifier: 15.1.5.2
Parent bin: RNA biosynthesis > DNA-dependent RNA polymerase (Pol) complexes > Pol V catalytic components

Genes assigned to this bin (1):
- PGSC0003DMG400030880
